Organism: Vaccinium macrocarpon
Source: MapMan bin assignment (PLAZA 5.0)

Genes assigned to this bin (7):
vmacro02915, vmacro18800, vmacro09994, vmacro13812, vmacro08406, vmacro11643, vmacro20325

MapMan bin: Vesicle trafficking > post-Golgi trafficking > vesicle tethering > RAB-GTPase membrane association > RAB-GDI displacement factor (GDF) activities > B-G-class Rab-GDF protein
Identifier: 22.3.4.4.3.2
Parent bin: Vesicle trafficking > post-Golgi trafficking > vesicle tethering > RAB-GTPase membrane association > RAB-GDI displacement factor (GDF) activities
